Vitamin B6 metabolism - Acinetobacter haemolyticus
KEGG pathway ahl00750
Organism: Acinetobacter haemolyticus (Prokaryotes > Bacteria > other Gammaproteobacteria > Acinetobacter)
Projected from a reference pathway through KEGG orthologs, so not all of it need apply to this organism.
Class: Metabolism > Metabolism of cofactors and vitamins

Pyridoxal phosphate biosynthesis, erythrose-4P => pyridoxal-P (module M00124, partly present)
Step 1: D-Erythrose 4-phosphate <=> 4-Phospho-D-erythronate. Reaction R01825. No gene is listed for this step.
Step 2: 4-Phospho-D-erythronate <=> 2-Oxo-3-hydroxy-4-phosphobutanoate. 4-Phospho-D-erythronate + NAD+ <=> 2-Oxo-3-hydroxy-4-phosphobutanoate + NADH + H+ (R04210, EC 1.1.1.290). Catalysed by erythronate-4-phosphate dehydrogenase: AHTJS_11310.
Step 3: 2-Oxo-3-hydroxy-4-phosphobutanoate <=> O-Phospho-4-hydroxy-L-threonine. O-Phospho-4-hydroxy-L-threonine + 2-Oxoglutarate <=> 2-Oxo-3-hydroxy-4-phosphobutanoate + L-Glutamate (R05085, EC 2.6.1.52). Catalysed by phosphoserine aminotransferase: AHTJS_04515.
Step 4: O-Phospho-4-hydroxy-L-threonine => 2-Amino-3-oxo-4-phosphonooxybutyrate. O-Phospho-4-hydroxy-L-threonine + NAD+ <=> 2-Amino-3-oxo-4-phosphonooxybutyrate + NADH + H+ (R05681, EC 1.1.1.262). Catalysed by 4-hydroxythreonine-4-phosphate dehydrogenase: AHTJS_02760.
Step 5: 2-Amino-3-oxo-4-phosphonooxybutyrate => 3-Amino-2-oxopropyl phosphate. 2-Amino-3-oxo-4-phosphonooxybutyrate <=> 3-Amino-2-oxopropyl phosphate + CO2 (R07406, EC 1.1.1.262). Catalysed by 4-hydroxythreonine-4-phosphate dehydrogenase: AHTJS_02760.
Step 6: 3-Amino-2-oxopropyl phosphate => Pyridoxine phosphate. 3-Amino-2-oxopropyl phosphate + 1-Deoxy-D-xylulose 5-phosphate <=> Pyridoxine phosphate + Orthophosphate + 2 H2O (R05838, EC 2.6.99.2). Catalysed by pyridoxine 5-phosphate synthase: AHTJS_04920.
Step 7: Pyridoxine phosphate => Pyridoxal phosphate. Pyridoxine phosphate + Oxygen <=> Hydrogen peroxide + Pyridoxal phosphate (R00278, EC 1.4.3.5). Catalysed by pyridoxamine 5'-phosphate oxidase: AHTJS_00800.

Further reactions
* O-Phospho-4-hydroxy-L-threonine => 4-Hydroxy-L-threonine. O-Phospho-4-hydroxy-L-threonine + H2O <=> 4-Hydroxy-L-threonine + Orthophosphate (R05086, EC 4.2.3.1). Catalysed by threonine synthase: AHTJS_15290.
* Pyridoxine <=> Pyridoxal. Pyridoxine + Oxygen <=> Pyridoxal + Hydrogen peroxide (R01711, EC 1.4.3.5). Catalysed by pyridoxamine 5'-phosphate oxidase: AHTJS_00800.
* Pyridoxamine phosphate => Pyridoxal phosphate. Pyridoxamine phosphate + H2O + Oxygen <=> Pyridoxal phosphate + Ammonia + Hydrogen peroxide (R00277, EC 1.4.3.5). Catalysed by pyridoxamine 5'-phosphate oxidase: AHTJS_00800.
* Pyridoxamine <=> Pyridoxal. Pyridoxamine + H2O + Oxygen <=> Pyridoxal + Ammonia + Hydrogen peroxide (R01710, EC 1.4.3.5). Catalysed by pyridoxamine 5'-phosphate oxidase: AHTJS_00800.
